Gap junction trafficking

Organism: Schizosaccharomyces pombe
Source: Reactome R-SPO-190828

Inferred computationally, by protein orthology, from the curated human pathway; names of forms and residue numbers follow that pathway's proteins.

Part of: Gap junction trafficking and regulation
Contains the pathways:
- Gap junction degradation

PMID: 15033576, 16761954, 8522583

Members (sub-pathways included) (6): apm4, chc1, clc1, msp1, myo51, myo52